Cytoskeleton organisation > actin and tubulin folding > Prefoldin co-chaperone complex > component PFD1
Allium sativum, MapMan bin assignment (PLAZA 5.0)

Identifier: 20.3.2.1
Parent bin: Cytoskeleton organisation > actin and tubulin folding > Prefoldin co-chaperone complex

Genes assigned to this bin (7):
- Asa1G01536
- Asa2G04067
- Asa2G07147
- Asa6G03379
- Asa7G00354
- Asa7G06727
- Asa7G07367
